Cyanoamino acid metabolism - Bacillus pumilus SAFR-032
KEGG pathway bpu00460
Organism: Bacillus pumilus SAFR-032 (Prokaryotes > Bacteria > Bacilli > Bacillus)
The steps and any description are KEGG's general ones. This genome's genes are matched to them by orthology.
Class: Metabolism > Metabolism of other amino acids

## Reactions
  Hydrogen cyanide => Ammonia. Hydrogen cyanide + 2 H2O <=> Ammonia + Formate (R00152, EC 3.5.5.-). Catalysed by cyanide dihydratase: BPUM_2126.
  L-Asparagine => L-Aspartate. L-Asparagine + H2O <=> L-Aspartate + Ammonia (R00485, EC 3.5.1.1). Catalysed by L-asparaginase: BPUM_0470, BPUM_3548.
  3-Cyano-L-alanine => gamma-Glutamyl-beta-cyanoalanine. 3-Cyano-L-alanine + L-Glutamate <=> gamma-Glutamyl-beta-cyanoalanine + H2O (R03970, EC 2.3.2.2). Catalysed by gamma-glutamyltranspeptidase / glutathione hydrolase: BPUM_1164.
  3-Aminopropiononitrile => gamma-Glutamyl-beta-aminopropiononitrile. 3-Aminopropiononitrile + L-Glutamate <=> gamma-Glutamyl-beta-aminopropiononitrile + H2O (R03971, EC 2.3.2.2). Catalysed by gamma-glutamyltranspeptidase / glutathione hydrolase: BPUM_1164.
  Glycine <=> L-Serine. 5,10-Methylenetetrahydrofolate + Glycine + H2O <=> Tetrahydrofolate + L-Serine (R00945, EC 2.1.2.1). Catalysed by glycine hydroxymethyltransferase: BPUM_3335.
